Purine nucleoside salvage in Stappia indica

Class: Purine metabolism. Proteins placed by automatic annotation (unreviewed entries).

Other members. Genes: SAMN05421512_10924 (A0A285T9B3)
